A KEGG organism pathway
Organism: Meyerozyma guilliermondii (Eukaryotes > Fungi > Ascomycetes > Pichiomycetes)
The steps and any description are KEGG's general ones. This genome's genes are matched to them by orthology.

Genes:
* PGUG_00159: hypothetical protein [K03217]
* PGUG_03422: hypothetical protein [K03106; EC 3.6.5.4]
* PGUG_03975: protein transport protein SEC61 alpha subunit [K10956]
* PGUG_01576: hypothetical protein [K10956]
* PGUG_04318: hypothetical protein [K12275]
* PGUG_03818: hypothetical protein [K09540]
* PGUG_05359: hypothetical protein [K03108]
* PGUG_02268: hypothetical protein [K03107]
* PGUG_01427: hypothetical protein [K03105]
* PGUG_03045: hypothetical protein [K13431]
* PGUG_03481: hypothetical protein [K12272]
* PGUG_02422: hypothetical protein [K01551; EC 7.3.2.7, 7.3.-.-]
* PGUG_00978: hypothetical protein [K23387]
* PGUG_02974: hypothetical protein [K16365]
* PGUG_02080: hypothetical protein [K22384]
* PGUG_01697: hypothetical protein [K22386]
* PGUG_01592: hypothetical protein [K27165]
* PGUG_03635: hypothetical protein [K12948; EC 3.4.-.-]
* PGUG_03249: hypothetical protein [K13280; EC 3.4.21.89]
* PGUG_00762: hypothetical protein [K09647; EC 3.4.21.-]
* PGUG_00974: hypothetical protein [K09648; EC 3.4.21.-]

Name of this pathway: Protein export - Meyerozyma guilliermondii
KEGG pathway pgu03060
Class: Genetic Information Processing > Folding, sorting and degradation
